Cholesterol metabolism in Enterococcus gallinarum ERR2221218
Subsystem of AGORA2 Enterococcus gallinarum ERR2221218, a genome-scale metabolic model of Enterococcus gallinarum ERR2221218, version 2.01. It holds 5 reactions and 6 genes.

1. Dimethylallyltranstransferase, EC 2.5.1.1
   Dimethylallyl diphosphate + Isopentenyl diphosphate → Geranyl diphosphate + Diphosphate  (cytosol)
   Genes: unknown genes and ERR2221218.contigs.RAST.CDS.3046 and unknown gene

2. Geranyltranstransferase, EC 2.5.1.10
   Geranyl diphosphate + Isopentenyl diphosphate → Farnesyl diphosphate + Diphosphate  (cytosol)
   Genes: unknown genes and ERR2221218.contigs.RAST.CDS.3046 and unknown gene

3. farnesyl-diphosphate:farnesyl-diphosphate farnesyltransferase (4,4-diapophytoene forming)
   2 Farnesyl diphosphate → Dehydrosqualene + 2 Diphosphate  (cytosol)
   Genes: ERR2221218.contigs.RAST.CDS.3103

4. Farnesyltranstransferase, EC 2.5.1.29
   Farnesyl diphosphate + Isopentenyl diphosphate → 2-trans,6-trans,10-trans-geranylgeranyl diphosphate(3-) + Diphosphate  (cytosol)
   Genes: (ERR2221218.contigs.RAST.CDS.1555 or ERR2221218.contigs.RAST.CDS.599) or ERR2221218.contigs.RAST.CDS.1556

5. Farnesyltranstransferase (Trans, Trans, Cis-Geranylgeranyl Diphosphate-Generating), EC 2.5.1.-
   Farnesyl diphosphate + Isopentenyl diphosphate → Diphosphate + trans,trans,cis-Geranylgeranyl diphosphate  (cytosol)
   Genes: ERR2221218.contigs.RAST.CDS.926

Genes: ERR2221218.contigs.RAST.CDS.3046, ERR2221218.contigs.RAST.CDS.3103, ERR2221218.contigs.RAST.CDS.1555, ERR2221218.contigs.RAST.CDS.599, ERR2221218.contigs.RAST.CDS.1556, ERR2221218.contigs.RAST.CDS.926